Glutamate metabolism in Acidocella aminolytica 101 DSM 11237
Subsystem of EMBL GEMs Acidocella aminolytica 101 DSM 11237, a genome-scale metabolic model of Acidocella aminolytica 101 DSM 11237. It holds 4 reactions and 7 genes.
The model file names no subsystems; reactions are grouped by the subsystem or pathway that their identifiers have in BiGG, VMH, KEGG or MetaCyc, so a group may be only a fragment of its pathway.

- ATP + L-Glutamate + Ammonium → ADP + L-Glutamine + H+ + Phosphate in the cytosol. Glutamine synthetase (EC 6.3.1.2), encoded by WP_048877808.1 or WP_048878844.1 or WP_048880283.1.
- 2-Oxoglutarate + L-Glutamine + H+ + NADPH → 2 L-Glutamate + NADP+ in the cytosol. Glutamate synthase (NADPH) (EC 1.4.1.13), encoded by (WP_048877137.1 and WP_048877138.1) or (WP_048877138.1 and WP_048879688.1).
- L-Glutamate + H2O + NAD+ → 2-Oxoglutarate + H+ + NADH + Ammonium in the cytosol. Glutamate dehydrogenase  NAD (EC 1.4.1.4), encoded by WP_048878319.1.
- L-Glutamate + H2O + NADP+ ⇌ 2-Oxoglutarate + H+ + NADPH + Ammonium in the cytosol. Glutamate dehydrogenase (NADP) (EC 1.4.1.4), encoded by WP_048878319.1.